MapMan bin: Plant reproduction > seed germination > water sensing
Species: Solanum tuberosum
Database: MapMan bin assignment (Mercator4 v7, UniTato)
Identifier: 28.6.2
Parent bin: Plant reproduction > seed germination
Child terms with annotated genes: Plant reproduction > seed germination > water sensing > regulatory protein *(FLOE1) (2)

Plant reproduction > seed germination > water sensing > regulatory protein *(FLOE1) (2):
- Soltu.DM.10G004190
- Soltu.DM.07G019850
